# RNA biosynthesis > RNA polymerase II-dependent transcription > transcription elongation > PAF1C transcription initiation and elongation complex > component VIP6/CTR9

Organism: Citrus clementina
Source: MapMan bin assignment (PLAZA 5.0)

Genes assigned to this bin (1):
- LOC18053771 (protein CTR9 homolog)

Identifier: 15.3.5.1.4
Parent bin: RNA biosynthesis > RNA polymerase II-dependent transcription > transcription elongation > PAF1C transcription initiation and elongation complex
